FAD biosynthesis in Chryseobacterium indologenes

Class: Cofactor biosynthesis. Proteins placed by automatic annotation (unreviewed entries).

Sub-pathway: FAD from FMN
Step 1 of 1: FAD synthase (EC 2.7.7.2); riboflavin kinase (EC 2.7.1.26). Genes: AOB46_12700 (A0A0N0IVM3)
  FMN + ATP + H(+) = FAD + diphosphate [RHEA:17237]
  riboflavin + ATP = FMN + ADP + H(+) [RHEA:14357]
